Organism: Beta vulgaris subsp. vulgaris
Source: MapMan bin assignment (MapMan store resource 534)

Genes assigned to this bin (1):
- bv1_000310_ofuz

MapMan bin: Solute transport > channels > magnesium cation transporter (MMgT)
Identifier: 24.3.13
Parent bin: Solute transport > channels
